# Adherens junction - Lates calcarifer (barramundi perch)
KEGG pathway lcf04520
Organism: Lates calcarifer (barramundi perch) (Eukaryotes > Animals > Fishes > other Teleostei)
The steps and any description are KEGG's general ones. This genome's genes are matched to them by orthology.
Class: Cellular Processes > Cellular community - eukaryotes

Cell-cell adherens junctions (AJs), the most common type of intercellular adhesions, are important for maintaining tissue architecture and cell polarity and can limit cell movement and proliferation. At AJs, E-cadherin serves as an essential cell adhesion molecules (CAMs). The cytoplasmic tail binds beta-catenin, which in turn binds alpha-catenin. Alpha-catenin is associated with F-actin bundles directly and indirectly. The integrity of the cadherin-catenin complex is negatively regulated by phosphorylation of beta-catenin by receptor tyrosine kinases (RTKs) and cytoplasmic tyrosine kinases (Fer, Fyn, Yes, and Src), which leads to dissociation of the cadherin-catenin complex. Integrity of this complex is positively regulated by beta -catenin phosphorylation by casein kinase II, and dephosphorylation by protein tyrosine phosphatases. Changes in the phosphorylation state of beta-catenin affect cell-cell adhesion, cell migration and the level of signaling beta-catenin. Wnt signaling acts as a positive regulator of beta-catenin by inhibiting beta-catenin degradation, which stabilizes beta-catenin, and causes its accumulation. Cadherin may acts as a negative regulator of signaling beta-catenin as it binds beta-catenin at the cell surface and thereby sequesters it from the nucleus. Nectins also function as CAMs at AJs, but are more highly concentrated at AJs than E-cadherin. Nectins transduce signals through Cdc42 and Rac, which reorganize the actin cytoskeleton, regulate the formation of AJs, and strengthen cell-cell adhesion.

Interactions and regulation (reference wiring, genes placed by orthology):
- Key: -> activation, -| inhibition, => induced expression, =| repressed expression, --- binding, -+- dissociation, ..> indirect effect, -/- lost interaction, ... state change.
- nectin1b group (nectin1b, nectin1a, pvrl2l, nectin3a, nectin3b, nectin4b, nectin4a, 108898753 [NECTIN1], si:ch211-214p13.3, 108880686 [NECTIN2], 108880692 [NECTIN2]) --- nectin1b group
- nectin1b group -> pard3ab/108898296 [PARD3]
- nectin1b group ..> src/108873557 [SRC]
- src/108873557 [SRC] -> farp2 (phosphorylation)
- src/108873557 [SRC] ..> rac2 group (rac2, rac3a, 108880774 [RAC1], 108889076 [RAC2], 108882082 [RAC3])
- farp2 -> cdc42 group (cdc42, cdc42l, 108882149 [CDC42], 108887526 [CDC42])
- cdc42 group -> wasla group (wasla, waslb, 108889854 [WASL], si:dkey-197j19.6); 108882168 [WAS]; iqgap1
- cdc42 group ..> rac2 group
- wasla group -> actb1/actb2
- actb1/actb2 --- actn4/actn1; 108901713 [VCL]/108891115 [VCL]; tjp1b/tjp1a; ctnna1/ctnna2
- actn4/actn1 --- lmo7a/lmo7b; ssx2ipa group (ssx2ipa, si:ch211-286b5.4, 108885881 [SSX2IP], 108881284 [SSX2IP])
- lmo7a/lmo7b --- afdna/108886728 [AF6]
- afdna/108886728 [AF6] --- nectin1b group
- afdna/108886728 [AF6] -> actb1/actb2
- ssx2ipa group --- afdna/108886728 [AF6]
- ctnna1/ctnna2 --- actn4/actn1; 108901713 [VCL]/108891115 [VCL]; ctnnb1/108897809 [CTNNB1]
- 108901713 [VCL]/108891115 [VCL] --- 108886258 [SORBS1]
- 108886258 [SORBS1] --- afdna/108886728 [AF6]
- 108882168 [WAS] -> actb1/actb2
- iqgap1 -> actb1/actb2
- rac2 group -> iqgap1; the complex of wasf2 group (wasf2, wasf1, wasf3a, wasf3b, 108882264 [WASF3], zgc:109889) + baiap2b/108902671 [BAIAP2]/zgc:158689
- the complex of wasf2 group + baiap2b/108902671 [BAIAP2]/zgc:158689 -> actb1/actb2
- ctnnd1/108885747 [CTNND1]/108885545 [CTNND1] -> cdc42l group (cdc42, cdc42l, rac2, rac3a, 108880774 [RAC1], 108882149 [CDC42], 108887526 [CDC42], 108889076 [RAC2], 108882082 [RAC3])
- cdc42l group -| iqgap1
- acp1 -> ctnnb1/108897809 [CTNNB1] (dephosphorylation)
- ptprma/108884224 [PTPRM] -> ctnnb1/108897809 [CTNNB1]; ctnnd1/108885747 [CTNND1]/108885545 [CTNND1] (dephosphorylation)
- 108875147 [CDH1]/108895764 [CDH1] --- 108875147 [CDH1]/108895764 [CDH1]; ctnnb1/108897809 [CTNNB1]
- csnk2a2a group (csnk2a2a, csnk2a2b, csnk2b, 108890849 [CSNK2A], 108886571 [CSNK2A], 108891052 [CSNK2B]) -> ctnnb1/108897809 [CTNNB1] (phosphorylation)
- rhoab group (rhoab, 108877880 [RHOA], 108900458 [RHOA], 108886517 [RHOA], 108876465 [RHOA]) -> actb1/actb2
- ptprb/108891744 [PTPRB] -> ctnnb1/108897809 [CTNNB1] (dephosphorylation)
- ptprfa/108884197 [PTPRF] -> ctnnb1/108897809 [CTNNB1] (dephosphorylation)
- ptpn1 -> ctnnb1/108897809 [CTNNB1] (dephosphorylation)
- ptpn6 -> ctnnd1/108885747 [CTNND1]/108885545 [CTNND1] (dephosphorylation)
- 108875356 [PTPRJ] -> ctnnd1/108885747 [CTNND1]/108885545 [CTNND1] (dephosphorylation)
- ctnnd1/108885747 [CTNND1]/108885545 [CTNND1] -| rhoab group
- tcf7 group (tcf7, tcf7l1a, tcf7l1b, tcf7l2, lef1, 108900803 [TCF7L1]) --- ctnnb1/108897809 [CTNNB1]
- igf1rb/igf1ra -| ctnnb1/108897809 [CTNNB1] (phosphorylation)
- ctnnb1/108897809 [CTNNB1] -> ctnnb1/108897809 [CTNNB1]
- 108875147 [CDH1]/108895764 [CDH1] -+- 108875147 [CDH1]/108895764 [CDH1]; ctnnb1/108897809 [CTNNB1]
- iqgap1 -| ctnnb1/108897809 [CTNNB1]
- src/108873557 [SRC] -| ctnnb1/108897809 [CTNNB1] (phosphorylation)
- yes1/108894993 [YES1] -| ctnnd1/108885747 [CTNND1]/108885545 [CTNND1] (phosphorylation)
- yes1/108894993 [YES1] -> fyna/fynb; fer (phosphorylation)
- fer -| ctnnb1/108897809 [CTNNB1]; ctnnd1/108885747 [CTNND1]/108885545 [CTNND1] (phosphorylation)
- fyna/fynb -| ctnnb1/108897809 [CTNNB1]; ctnnd1/108885747 [CTNND1]/108885545 [CTNND1] (phosphorylation)
- ctnna1/ctnna2 -+- ctnnb1/108897809 [CTNNB1]; actb1/actb2
- ctnna1/ctnna2 --- tjp1b/tjp1a; afdna/108886728 [AF6]
- actb1/actb2 --- afdna/108886728 [AF6]
- cdh5 --- cdh5
- cdh5 --- ctnnb1/108897809 [CTNNB1]
- ctnnb1/108897809 [CTNNB1] --- ccm2
- ccm2 --- pdcd10b/pdcd10a; smurf1/smurf2/108875765 [SMURF]
- smurf1/smurf2/108875765 [SMURF] -| rhoab group (ubiquitination)
- rhoab group -> rock1/rock2b/rock2a
- rock1/rock2b/rock2a -> myl2a group (myl2a, myl2b, myl7, myl9b, myl10, myl12.1, myl12.2, mylpfb, mylpfa, 108892278 [MYL5]) (phosphorylation)
- met -| ctnnd1/108885747 [CTNND1]/108885545 [CTNND1]; ctnnb1/108897809 [CTNNB1] (phosphorylation)
- egfra/erbb2/108894667 [EGFR] -| ctnnd1/108885747 [CTNND1]/108885545 [CTNND1]; ctnnb1/108897809 [CTNNB1] (phosphorylation)
- egfra/erbb2/108894667 [EGFR] ..> mapk3/mapk1
- mapk3/mapk1 ..> snai2
- fgfr1b/fgfr1a ..> snai1b/snai1a
- tgfbr2l group (tgfbr2l, tgfbr1b, 108889085 [TGFBR2], 108876301 [TGFBR2]) ..> snai1b/snai1a; the complex of smad4a group (smad4a, smad10a, 108878621 [SMAD4], 108884647 [SMAD4]) + smad3b/smad3a
- heg1 --- krit1
- krit1 --- ccm2; 108884107 [RAP1A]/108890490 [RAP1A]/108901386 [RAP1B]
- 108884107 [RAP1A]/108890490 [RAP1A]/108901386 [RAP1B] --- the complex of rasip1 + radil/radil2a/108884612 [RADIL]
- arhgap29a/108884220 [ARHGAP29] --- rasip1
- arhgap29a/108884220 [ARHGAP29] -| rhoab group
- rasip1 --- the complex of rasip1 + radil/radil2a/108884612 [RADIL]
- map3k7/108897885 [MAP3K7] -> nlk1/nlk2 (phosphorylation)

Genes:
- nectin1b (108876164): nectin cell adhesion molecule 1b [K06081]
- 108898753: nectin-1 [K06081]
- si:ch211-214p13.3 (108884421): nectin-1 isoform X2 [K06081]
- nectin1a (108894076): nectin cell adhesion molecule 1a [K06081]
- pvrl2l (108881916): LOW QUALITY PROTEIN: PVR cell adhesion molecule related 2 like [K06531]
- 108880686: nectin-2 isoform X1 [K06531]
- 108880692: nectin-2 isoform X1 [K06531]
- nectin3a (108876090): nectin-3-like protein isoform X1 [K06592]
- nectin3b (108893863): nectin-3-like protein isoform X1 [K06592]
- nectin4b (108884307): nectin-4 isoform X1 [K06593]
- nectin4a (108882030): nectin-4 isoform X1 [K06593]
- pard3ab (108880948): partitioning defective 3 homolog isoform X1 [K04237]
- 108898296: partitioning defective 3 homolog [K04237]
- src (108895090): proto-oncogene tyrosine-protein kinase Src isoform X1 [K05704; EC 2.7.10.2]
- 108873557: LOW QUALITY PROTEIN: proto-oncogene tyrosine-protein kinase Src-like [K05704; EC 2.7.10.2]
- farp2 (108878926): FERM, ARHGEF and pleckstrin domain-containing protein 2 isoform X1 [K06082]
- 108882149: cell division control protein 42 homolog isoform X1 [K04393]
- cdc42 (108877499): cell division control protein 42 homolog isoform X1 [K04393]
- cdc42l (108880752): cell division cycle 42, like [K04393]
- 108887526: cell division control protein 42 homolog [K04393]
- 108880774: ras-related C3 botulinum toxin substrate 1 [K04392]
- 108889076: ras-related C3 botulinum toxin substrate 2 [K07860]
- rac2 (108889053): ras-related C3 botulinum toxin substrate 2 [K07860]
- rac3a (108897912): ras-related C3 botulinum toxin substrate 3a [K07861]
- 108882082: ras-related C3 botulinum toxin substrate 3 isoform X1 [K07861]
- wasla (108903022): LOW QUALITY PROTEIN: WASP like actin nucleation promoting factor a [K23612]
- waslb (108890541): WASP like actin nucleation promoting factor b isoform X1 [K23612]
- 108889854: actin nucleation-promoting factor WASL-like isoform X1 [K23612]
- si:dkey-197j19.6 (108881499): actin nucleation-promoting factor WASL isoform X1 [K23612]
- 108882168: actin nucleation-promoting factor WAS isoform X1 [K05747]
- iqgap1 (108894212): LOW QUALITY PROTEIN: ras GTPase-activating-like protein IQGAP1 [K16848]
- 108902671: LOW QUALITY PROTEIN: brain-specific angiogenesis inhibitor 1-associated protein 2-like [K05627]
- zgc:158689 (108885888): brain-specific angiogenesis inhibitor 1-associated protein 2 [K05627]
- baiap2b (108876847): brain-specific angiogenesis inhibitor 1-associated protein 2 isoform X1 [K05627]
- wasf1 (108895639): LOW QUALITY PROTEIN: actin-binding protein WASF1 [K05753]
- wasf2 (108897781): wiskott-Aldrich syndrome protein family member 2 [K05748]
- 108882264: actin-binding protein WASF3 [K06083]
- wasf3a (108893524): actin-binding protein WASF3 [K06083]
- zgc:109889 (108881887): actin-binding protein WASF3 isoform X1 [K06083]
- wasf3b (108881758): wiskott-Aldrich syndrome protein family member 3b [K06083]
- 108886728: LOW QUALITY PROTEIN: afadin [K05702]
- afdna (108885264): afadin isoform X8 [K05702]
- lmo7a (108901268): LIM domain only protein 7 isoform X1 [K06084]
- lmo7b (108887640): LIM domain only protein 7b isoform X1 [K06084]
- si:ch211-286b5.4 (108875592): afadin- and alpha-actinin-binding protein isoform X1 [K06085]
- 108885881: afadin- and alpha-actinin-binding protein isoform X1 [K06085]
- 108881284: afadin- and alpha-actinin-binding protein isoform X1 [K06085]
- ssx2ipa (108883319): synovial sarcoma, X breakpoint 2 interacting protein a [K06085]
- 108886258: sorbin and SH3 domain-containing protein 1 [K06086]
- actn4 (108872698): alpha-actinin-4 isoform X1 [K05699]
- actn1 (108886695): alpha-actinin-1 isoform X1 [K05699]
- 108901713: vinculin [K05700]
- 108891115: vinculin isoform X2 [K05700]
- tjp1b (108876659): tight junction protein ZO-1 isoform X1 [K05701]
- tjp1a (108889662): tight junction protein ZO-1 isoform X1 [K05701]
- 108875147: LOW QUALITY PROTEIN: B-cadherin-like [K05689]
- 108895764: LOW QUALITY PROTEIN: protocadherin Fat 4-like [K05689]
- 108885747: LOW QUALITY PROTEIN: catenin delta-1-like [K05690]
- ctnnd1 (108900140): catenin delta-1 isoform X1 [K05690]
- 108885545: catenin delta-1 isoform X1 [K05690]
- ctnnb1 (108888404): catenin beta-1 [K02105]
- 108897809: catenin beta-1 [K02105]
- ctnna1 (108882827): LOW QUALITY PROTEIN: catenin alpha-1 [K05691]
- ctnna2 (108896593): catenin alpha-2 [K05691]
- actb1 (108899372): LOW QUALITY PROTEIN: actin, cytoplasmic 1 [K05692]
- actb2 (108877582): actin, cytoplasmic 2 [K05692]
- 108877880: rho-related GTP-binding protein RhoA-C [K04513]
- 108900458: rho-related GTP-binding protein RhoA-C [K04513]
- 108886517: transforming protein RhoA [K04513]
- rhoab (108882564): rho-related GTP-binding protein RhoA-B [K04513]
- 108876465: rho-related GTP-binding protein RhoA-D isoform X1 [K04513]
- acp1 (108895666): low molecular weight phosphotyrosine protein phosphatase isoform X1 [K14394; EC 3.1.3.2, 3.1.3.48]
- 108884224: receptor-type tyrosine-protein phosphatase mu isoform X1 [K05693; EC 3.1.3.48]
- ptprma (108890131): protein tyrosine phosphatase receptor type Ma isoform X2 [K05693; EC 3.1.3.48]
- 108891744: receptor-type tyrosine-protein phosphatase beta [K05694; EC 3.1.3.48]
- ptprb (108901342): receptor-type tyrosine-protein phosphatase beta [K05694; EC 3.1.3.48]
- ptprfa (108896967): receptor-type tyrosine-protein phosphatase F isoform X7 [K05695; EC 3.1.3.48]
- 108884197: receptor-type tyrosine-protein phosphatase F isoform X1 [K05695; EC 3.1.3.48]
- ptpn1 (108890482): tyrosine-protein phosphatase non-receptor type 1 [K05696; EC 3.1.3.48]
- ptpn6 (108880748): tyrosine-protein phosphatase non-receptor type 6 isoform X1 [K05697; EC 3.1.3.48]
- 108875356: receptor-type tyrosine-protein phosphatase eta isoform X37 [K05698; EC 3.1.3.48]
- 108890849: casein kinase II subunit alpha [K03097; EC 2.7.11.1]
- 108886571: casein kinase II subunit alpha isoform X1 [K03097; EC 2.7.11.1]
- csnk2a2a (108894169): casein kinase II subunit alpha' [K03097; EC 2.7.11.1]
- csnk2a2b (108902286): casein kinase II subunit alpha' [K03097; EC 2.7.11.1]
- csnk2b (108890309): casein kinase II subunit beta [K03115]
- 108891052: casein kinase II subunit beta isoform X2 [K03115]
- tcf7 (108893669): transcription factor 7 isoform X1 [K02620]
- tcf7l1a (108895925): LOW QUALITY PROTEIN: transcription factor 7-like 1-A [K04490]
- tcf7l1b (108878678): transcription factor 7-like 1-B isoform X1 [K04490]
- 108900803: transcription factor 7-like 1-B [K04490]
- tcf7l2 (108901696): transcription factor 7-like 2 isoform X4 [K04491]
- lef1 (108888246): lymphoid enhancer-binding factor 1 isoform X4 [K04492]
- igf1rb (108897720): insulin-like growth factor 1b receptor isoform X2 [K05087; EC 2.7.10.1]
- igf1ra (108875244): insulin-like growth factor 1a receptor isoform X1 [K05087; EC 2.7.10.1]
- insra (108884165): insulin receptor a [K04527; EC 2.7.10.1]
- insrb (108881334): insulin receptor b [K04527; EC 2.7.10.1]
- met (108893984): hepatocyte growth factor receptor [K05099; EC 2.7.10.1]
- 108894667: melanoma receptor tyrosine-protein kinase [K04361; EC 2.7.10.1]
- egfra (108883329): epidermal growth factor receptor [K04361; EC 2.7.10.1]
- erbb2 (108890417): receptor tyrosine-protein kinase erbB-2 isoform X2 [K05083; EC 2.7.10.1]
- fgfr1b (108895850): LOW QUALITY PROTEIN: fibroblast growth factor receptor 1b [K04362; EC 2.7.10.1]
- fgfr1a (108878351): fibroblast growth factor receptor 1-A isoform X2 [K04362; EC 2.7.10.1]
- fer (108874607): tyrosine-protein kinase Fer isoform X1 [K08889; EC 2.7.10.2]
- fyna (108875026): tyrosine-protein kinase fyna [K05703; EC 2.7.10.2]
- fynb (108899306): tyrosine-protein kinase fynb isoform X1 [K05703; EC 2.7.10.2]
- 108894993: LOW QUALITY PROTEIN: tyrosine-protein kinase yes [K05705; EC 2.7.10.2]
- yes1 (108883273): tyrosine-protein kinase yes [K05705; EC 2.7.10.2]
- mapk3 (108881026): mitogen-activated protein kinase 3 [K04371; EC 2.7.11.24]
- mapk1 (108891348): mitogen-activated protein kinase 1 [K04371; EC 2.7.11.24]
- snai2 (108883379): zinc finger protein SNAI2 isoform X1 [K05706]
- snai1b (108877863): snail family zinc finger 1b [K05707]
- snai1a (108885598): LOW QUALITY PROTEIN: snail family zinc finger 1a [K05707]
- tgfbr1b (108898453): LOW QUALITY PROTEIN: TGF-beta receptor type-1b [K04674; EC 2.7.11.30]
- 108889085: TGF-beta receptor type-2 isoform X1 [K04388; EC 2.7.11.30]
- tgfbr2l (108881978): TGF-beta receptor type-2 [K04388; EC 2.7.11.30]
- 108876301: TGF-beta receptor type-2 [K04388; EC 2.7.11.30]
- smad3b (108886506): mothers against decapentaplegic homolog 3b [K23605]
- smad3a (108887878): mothers against decapentaplegic homolog 3 [K23605]
- smad4a (108888967): mothers against decapentaplegic homolog 4a [K04501]
- 108878621: mothers against decapentaplegic homolog 4 [K04501]
- 108884647: mothers against decapentaplegic homolog 4 [K04501]
- smad10a (108896340): mothers against decapentaplegic homolog 4 isoform X1 [K04501]
- ep300b (108877577): histone acetyltransferase p300 isoform X1 [K04498; EC 2.3.1.48]
- ep300a (108889106): LOW QUALITY PROTEIN: histone acetyltransferase p300 [K04498; EC 2.3.1.48]
- crebbpb (108886160): LOW QUALITY PROTEIN: CREB-binding protein [K04498; EC 2.3.1.48]
- crebbpa (108885407): LOW QUALITY PROTEIN: CREB-binding protein [K04498; EC 2.3.1.48]
- 108897885: LOW QUALITY PROTEIN: mitogen-activated protein kinase kinase kinase 7-like [K04427; EC 2.7.11.25]
- map3k7 (108899288): LOW QUALITY PROTEIN: mitogen-activated protein kinase kinase kinase 7 [K04427; EC 2.7.11.25]
- nlk1 (108877931): nemo-like kinase, type 1 [K04468; EC 2.7.11.24]
- nlk2 (108899896): serine/threonine-protein kinase NLK [K04468; EC 2.7.11.24]
- cdh5 (108895159): LOW QUALITY PROTEIN: cadherin-5 [K06533]
- heg1 (108892743): protein HEG [K24472]
- krit1 (108879453): LOW QUALITY PROTEIN: krev interaction trapped protein 1 [K17705]
- ccm2 (108895578): LOW QUALITY PROTEIN: cerebral cavernous malformations protein 2 homolog [K26416]
- pdcd10b (108875005): programmed cell death protein 10-B [K18269]
- pdcd10a (108886348): programmed cell death protein 10-A [K18269]
- smurf1 (108877640): LOW QUALITY PROTEIN: E3 ubiquitin-protein ligase SMURF1 [K04678; EC 2.3.2.26]
- smurf2 (108898653): LOW QUALITY PROTEIN: E3 ubiquitin-protein ligase SMURF2 [K04678; EC 2.3.2.26]
- 108875765: E3 ubiquitin-protein ligase SMURF2 isoform X1 [K04678; EC 2.3.2.26]
- 108884107: ras-related protein Rap-1A [K04353]
- 108890490: ras-related protein Rap-1A [K04353]
- 108901386: ras-related protein Rap-1b [K07836]
- rasip1 (108887323): ras-interacting protein 1 [K26417]
- 108884612: ras-associating and dilute domain-containing protein isoform X1 [K26418]
- radil (108899363): LOW QUALITY PROTEIN: ras-associating and dilute domain-containing protein [K26418]
- radil2a (108888611): ras-associating and dilute domain-containing protein-like [K26418]
- 108884220: rho GTPase-activating protein 29 isoform X1 [K20644]
- arhgap29a (108898292): rho GTPase-activating protein 29 isoform X1 [K20644]
- rock1 (108883337): rho-associated protein kinase 1 isoform X1 [K04514; EC 2.7.11.39]
- rock2b (108895959): rho-associated protein kinase 2b isoform X1 [K17388; EC 2.7.11.39]
- rock2a (108896154): rho-associated protein kinase 2 [K17388; EC 2.7.11.39]
- myl2a (108899709): myosin regulatory light chain 2a isoform X2 [K10351]
- myl2b (108878787): myosin, light chain 2b, regulatory, cardiac, slow [K10351]
- 108892278: myosin light chain 5 [K12753]
- myl7 (108881388): myosin regulatory light chain 2, atrial isoform isoform X2 [K12754]
- myl9b (108884031): myosin regulatory light polypeptide 9b [K12755]
- myl10 (108893358): myosin regulatory light chain 10 [K12756]
- myl12.1 (108895010): myosin, light chain 12, genome duplicate 1 [K12757]
- myl12.2 (108883281): myosin, light chain 12, genome duplicate 2 [K12757]
- mylpfb (108890423): myosin regulatory light chain 2, skeletal muscle [K12758]
- mylpfa (108880619): myosin regulatory light chain 11 [K12758]

Related pathways:
- MAPK signaling pathway; Cytokine-cytokine receptor interaction; Wnt signaling pathway; TGF-beta signaling pathway; Tight junction; Regulation of actin cytoskeleton
